Phytohormone action > jasmonic acid
Glycine max, MapMan bin assignment (PLAZA 5.0)

Identifier: 11.7
Parent bin: Phytohormone action
Child terms with annotated genes: Phytohormone action > jasmonic acid > biosynthesis (45); Phytohormone action > jasmonic acid > perception and signal transduction (14); Phytohormone action > jasmonic acid > conjugation and degradation (15)

Phytohormone action > jasmonic acid > biosynthesis (45):
- CYP74A1 (allene oxide synthase, chloroplastic-like)
- LOC100796758 (12-oxophytodienoate reductase 3)
- LOC100810890 (9-divinyl ether synthase-like)
- AOC1 (allene oxide cyclase 4, chloroplastic-like)
- LOC100811820 (linoleate 13S-lipoxygenase 3-1, chloroplastic)
- AOC6 (allene oxide cyclase 4, chloroplastic-like)
- LOC100787202 (linoleate 13S-lipoxygenase 2-1, chloroplastic)
- LOC100797626 (linoleate 13S-lipoxygenase 2-1, chloroplastic)
- LOC100791000 (linoleate 13S-lipoxygenase 3-1, chloroplastic)
- LOC100808684 (uncharacterized LOC100808684)
- LOC100797680 (acyl-CoA thioesterase 2)
- LOC100814410 (lipoxygenase 6, chloroplastic)
- LOC100793614 (linoleate 13S-lipoxygenase 3-1, chloroplastic)
- LOC100813197 (acyl-CoA thioesterase 2-like)
- ACX1;2 (acyl-CoA oxidase)
- ACX1;1 (acyl-CoA oxidase)
- AOC5 (allene oxide cyclase 5)
- AOC4 (allene oxide cyclase 3, chloroplastic-like)
- LOC100809699 (linoleate 13S-lipoxygenase 2-1, chloroplastic)
- Glyma.14G125300
- AOC3 (amine oxidase, copper containing 3 (vascular adhesion protein 1))
- Glyma.17G144000
- LOC100805018 (acyl-CoA thioesterase 2)
- LOC100803260 (acyl-CoA thioesterase 2)
- LOC106794093 (linoleate 13S-lipoxygenase 2-1, chloroplastic)
- AOS1 (allene oxide synthase)
- LOC100794837 (linoleate 13S-lipoxygenase 2-1, chloroplastic)
- LOC100796226 (putative 12-oxophytodienoate reductase)
- LOC100795276 (linoleate 13S-lipoxygenase 2-1, chloroplastic)
- LOC100800036 (allene oxide cyclase 4, chloroplastic-like)
- AOS2 (allene oxide synthase)
- LOC100800065 (linoleate 13S-lipoxygenase 3-1, chloroplastic)
- LOC100786646 (linoleate 13S-lipoxygenase 2-1, chloroplastic)
- LOC100807192 (allene oxide synthase 1, chloroplastic)
- LOC100817820 (phospholipase A(1) DAD1, chloroplastic)
- LOC100781672 (uncharacterized LOC100781672)
- Glyma.18G232300
- LOC106798329 (phospholipase A(1) DAD1, chloroplastic)
- Glyma.18G232200
- LOC100800549 (phospholipase A(1) DAD1, chloroplastic)
- LOC100801998 (12-oxophytodienoate reductase 3)
- LOC100811344 (4-coumarate--CoA ligase-like 5)
- LOC100782277 (linoleate 13S-lipoxygenase 2-1, chloroplastic)
- LOC100803581 (12-oxophytodienoate reductase 3)
- LOC100810829 (peroxisomal acyl-coenzyme A oxidase 1)

Phytohormone action > jasmonic acid > perception and signal transduction (14):
COI1, LOC100306332, LOC100527510, LOC100778169, LOC100778559, LOC100779171, LOC100793081, LOC100800709, LOC100801449, LOC100802800, LOC100807356, LOC100812618, LOC100815478, LOC100819069

Phytohormone action > jasmonic acid > conjugation and degradation (15):
LOC100776956, LOC100777944, LOC100784058, LOC100786130, LOC100794598, LOC100795314, LOC100797785, LOC100800427, LOC100806209, LOC100810294, LOC100813091, LOC100813492, LOC100815295, LOC100819585, LOC102662117
